Organism: Brassica rapa
Source: MapMan bin assignment (PLAZA 5.0)

Genes assigned to this bin (2):
- BraA05t22563Z
- BraA09t35718Z

MapMan bin: Lipid metabolism > galactolipid and sulfolipid biosynthesis > digalactosyldiacylglycerol synthase (DGD)
Identifier: 5.3.3
Parent bin: Lipid metabolism > galactolipid and sulfolipid biosynthesis
